Cell cycle organisation > DNA replication > initiation > MCM8-9 auxiliary complex > component MCM8
Miscanthus sinensis, MapMan bin assignment (PLAZA 5.0)

Identifier: 13.2.2.2.1
Parent bin: Cell cycle organisation > DNA replication > initiation > MCM8-9 auxiliary complex

Genes assigned to this bin (2):
- Misin17G177100
- Misin16G167400
